Clusters of the STRING functional association network
Organism: Monodelphis domestica

Mixed, incl. FAM227 Protein, and Nucleolar protein 4 family: SLC12A9, EFCAB12, CPNE3, CLSTN2, NOL4L, VXN, FAM227A, CNBD1, TMEM249, FAM227B, VWCE
Mixed, incl. FAM227 Protein, and Domain of unknown function (DUF4579): EFCAB12, CPNE3, FAM227A, CNBD1, TMEM249, VWCE
Mixed, incl. FAM227 Protein, and Nucleolar protein 4 family: SLC12A9, CLSTN2, NOL4L, VXN, FAM227B
Pyrimidine-specific mismatch base pair DNA N-glycosylase activity, and HDACs deacetylate histones: NYNRIN, PHF21B, WDR73, F6WF74_MONDO, MBD4
Generation of second messenger molecules, and Antigen activates B Cell Receptor (BCR) leading to generation of second messengers: F6WM76_MONDO, F6WLW5_MONDO, F6S9S0_MONDO, TRBV30, F6VKR0_MONDO, TRAV4, F6UJX8_MONDO, F6U4B6_MONDO, F6TN44_MONDO, F6QEC4_MONDO, F6QEA6_MONDO, F6XY67_MONDO, IGKC, F6VJX1_MONDO, F7C958_MONDO, F7C935_MONDO, F6R6Y3_MONDO, F6RK43_MONDO, F6RK26_MONDO, F6RJK7_MONDO, ENSMODP00000041919, F6R6Z7_MONDO, K7E642_MONDO, ENSMODP00000048054, ENSMODP00000048487, LOC103103225, ENSMODP00000051601, ENSMODP00000051965, ENSMODP00000052166, ENSMODP00000052367, ENSMODP00000052866, ENSMODP00000053069, ENSMODP00000053080, ENSMODP00000053135, ENSMODP00000053428, ENSMODP00000055267, ENSMODP00000055654, ENSMODP00000056670, ENSMODP00000058965
Generation of second messenger molecules, and CD22 mediated BCR regulation: F6WM76_MONDO, F6WLW5_MONDO, F6S9S0_MONDO, TRBV30, F6VKR0_MONDO, TRAV4, F6UJX8_MONDO, F6U4B6_MONDO, F6QEC4_MONDO, IGKC, F6VJX1_MONDO, F6RK26_MONDO, F6RJK7_MONDO, K7E642_MONDO, ENSMODP00000048054, ENSMODP00000048487, LOC103103225, ENSMODP00000051601, ENSMODP00000051965, ENSMODP00000052367, ENSMODP00000052866, ENSMODP00000053080, ENSMODP00000053428, ENSMODP00000055267, ENSMODP00000055654, ENSMODP00000058965
Generation of second messenger molecules, and CD22 mediated BCR regulation: F6WM76_MONDO, F6WLW5_MONDO, F6S9S0_MONDO, TRBV30, TRAV4, F6UJX8_MONDO, F6U4B6_MONDO, IGKC, F6VJX1_MONDO, F6RK26_MONDO, F6RJK7_MONDO, ENSMODP00000048487, LOC103103225, ENSMODP00000051601, ENSMODP00000052367, ENSMODP00000052866, ENSMODP00000053428, ENSMODP00000055267, ENSMODP00000055654, ENSMODP00000058965
CD22 mediated BCR regulation, and Generation of second messenger molecules: F6WM76_MONDO, F6WLW5_MONDO, TRAV4, F6UJX8_MONDO, IGKC, F6VJX1_MONDO, F6RK26_MONDO, F6RJK7_MONDO, ENSMODP00000048487, ENSMODP00000052866, ENSMODP00000053428, ENSMODP00000055267, ENSMODP00000055654, ENSMODP00000058965
Mixed, incl. Peptide antigen binding, and CD22 mediated BCR regulation: F6WM76_MONDO, F6WLW5_MONDO, ENSMODP00000048487, ENSMODP00000052866, ENSMODP00000053428, ENSMODP00000058965
Translocation of ZAP-70 to Immunological synapse, and Immunoglobulin V-Type: F6VKR0_MONDO, K7E642_MONDO, ENSMODP00000048054, ENSMODP00000051965, ENSMODP00000053080
Phagocytosis, recognition, and Immunoglobulin V-Type: F6TN44_MONDO, F6QEA6_MONDO, F6XY67_MONDO, F7C958_MONDO, F7C935_MONDO, F6R6Y3_MONDO, F6RK43_MONDO, ENSMODP00000041919, F6R6Z7_MONDO, ENSMODP00000052166, ENSMODP00000053069, ENSMODP00000053135, ENSMODP00000056670
Mixed, incl. Phagocytosis, recognition, and Translocation of ZAP-70 to Immunological synapse: F6QEA6_MONDO, F6XY67_MONDO, F7C935_MONDO, F6RK43_MONDO, ENSMODP00000052166, ENSMODP00000053069, ENSMODP00000053135
Phagocytosis, recognition, and Immunoglobulin V-Type: F6TN44_MONDO, F7C958_MONDO, F6R6Y3_MONDO, ENSMODP00000041919, F6R6Z7_MONDO, ENSMODP00000056670
Mixed, incl. CD22 mediated BCR regulation, and Immunoglobulin receptor binding: LOC100015157, F6V6B7_MONDO, F6WDQ6_MONDO, F7BNH3_MONDO, F7FBN9_MONDO, HPN, F6X1R6_MONDO, F7E8Z5_MONDO, F7ASQ3_MONDO, F7A3Z4_MONDO, F6YPV0_MONDO, F6YPT2_MONDO, H9H6T6_MONDO, H9H723_MONDO, F7DS58_MONDO, ENSMODP00000044041, ENSMODP00000044938, ENSMODP00000045837, LOC103103780, ENSMODP00000048815, ENSMODP00000049127, ENSMODP00000049709, LOC103092107, ENSMODP00000051023, ENSMODP00000051704, ENSMODP00000052397, LOC103093979, ENSMODP00000056527, ENSMODP00000057171, ENSMODP00000057699, ENSMODP00000059147, ENSMODP00000059882
CD22 mediated BCR regulation, and Pilomotor reflex: LOC100015157, F6V6B7_MONDO, F6WDQ6_MONDO, F7FBN9_MONDO, HPN, F7DS58_MONDO, ENSMODP00000044041, ENSMODP00000044938, ENSMODP00000045837, LOC103103780, ENSMODP00000048815, ENSMODP00000049709, ENSMODP00000051704, ENSMODP00000052397, LOC103093979, ENSMODP00000056527, ENSMODP00000057171
CD22 mediated BCR regulation, and IgG binding: LOC100015157, F6WDQ6_MONDO, F7FBN9_MONDO, F7DS58_MONDO, ENSMODP00000044938, LOC103103780, ENSMODP00000048815, ENSMODP00000051704, ENSMODP00000052397, ENSMODP00000056527, ENSMODP00000057171
Mixed, incl. Immunoglobulin complex, circulating, and IgG binding: LOC100015157, F7DS58_MONDO, ENSMODP00000044938, LOC103103780, ENSMODP00000048815, ENSMODP00000057171
Mixed, incl. Immunoglobulin receptor binding, and Immunoglobulin/major histocompatibility complex, conserved site: F6X1R6_MONDO, F7A3Z4_MONDO, F6YPV0_MONDO, F6YPT2_MONDO, H9H6T6_MONDO, H9H723_MONDO, ENSMODP00000049127, LOC103092107, ENSMODP00000059147, ENSMODP00000059882
Immunoglobulin complex, and Immunoglobulin/major histocompatibility complex, conserved site: F6X1R6_MONDO, F7A3Z4_MONDO, F6YPV0_MONDO, F6YPT2_MONDO, H9H723_MONDO
Mixed, incl. Histone H3-di/monomethyl-lysine-4 FAD-dependent demethylase activity, and Histone H4 deacetylation: HMG20B, KDM1A, ZNF217, PHF21A, RCOR1
Mixed, incl. Cell surface glycoprotein CD200 receptor, and OX-2 membrane glycoprotein-like: F7CEY5_MONDO, F6VQY0_MONDO, CD47, LOC100012335, F7DDF1_MONDO, F6RY02_MONDO, LOC100011913, ENSMODP00000043740, LOC103106595, LOC103104329, ENSMODP00000048336, ENSMODP00000050744, LOC100012382, ENSMODP00000059329
Mixed, incl. Cell surface glycoprotein CD200 receptor, and OX-2 membrane glycoprotein-like: F6VQY0_MONDO, CD47, LOC100012335, LOC100011913, LOC103106595, LOC103104329, ENSMODP00000048336, LOC100012382
Scavenging of heme from plasma, and Immunoglobulin V-Type: ENSMODP00000052283, ENSMODP00000052507, ENSMODP00000052800, ENSMODP00000053295, ENSMODP00000058647
Mixed, incl. MHC class II, alpha/beta chain, N-terminal, and Translocation of ZAP-70 to Immunological synapse: CD247, ZAP70, MR1, CTSW, CD8A, CD8B, PTPRC, CD3G, CD3D, LOC100026858, LOC100026112, LOC100026007, LCK, CD6, CD5, CD2, F6YIW2_MONDO, CD4, ALCAM, F6RJJ9_MONDO, CD7, LOC100025909, K7E2Z6_MONDO, CD74, LOC100025932, ENSMODP00000044491, PRF1, ENSMODP00000045162, HLA-DRA, CD3E, MODO-UI, ENSMODP00000047546, ENSMODP00000047908, NKG7, ENSMODP00000049932, ENSMODP00000050267, ENSMODP00000050441, LOC100024589, F7BIP4_MONDO, ENSMODP00000055541, ENSMODP00000055948, LOC100026891, CD58
Mixed, incl. Immunoreceptor tyrosine-based activation motif, and Granzyme-mediated programmed cell death signaling pathway: CD247, ZAP70, CTSW, CD8A, CD8B, PTPRC, CD3G, CD3D, LCK, CD6, CD5, CD2, CD4, ALCAM, CD7, PRF1, CD3E, NKG7, ENSMODP00000050267, ENSMODP00000055541, ENSMODP00000055948, CD58
Immunoreceptor tyrosine-based activation motif, and Primary immunodeficiency: CD247, ZAP70, CD8A, CD8B, CD3G, CD3D, LCK, CD5, CD2, CD4, CD7, CD3E, CD58
Immunoreceptor tyrosine-based activation motif: CD247, ZAP70, CD3G, CD3D, CD3E
Immune response to tumor cell, and Cytotoxic T cell pyroptotic process: CTSW, PRF1, NKG7, ENSMODP00000050267, ENSMODP00000055948
MHC class II, alpha/beta chain, N-terminal, and MHC class I protein complex: MR1, LOC100026858, LOC100026112, LOC100026007, F6YIW2_MONDO, F6RJJ9_MONDO, LOC100025909, K7E2Z6_MONDO, CD74, LOC100025932, ENSMODP00000044491, ENSMODP00000045162, HLA-DRA, MODO-UI, ENSMODP00000047546, ENSMODP00000047908, ENSMODP00000050441, LOC100024589, F7BIP4_MONDO, LOC100026891
MHC class II, alpha/beta chain, N-terminal: LOC100026858, LOC100026112, LOC100026007, LOC100025909, K7E2Z6_MONDO, CD74, ENSMODP00000045162, HLA-DRA, ENSMODP00000047908, LOC100024589, F7BIP4_MONDO, LOC100026891
MHC class II protein complex: LOC100026858, K7E2Z6_MONDO, CD74, HLA-DRA, LOC100026891
Mixed, incl. MHC class I protein complex, and T cell receptor binding: MR1, F6YIW2_MONDO, F6RJJ9_MONDO, ENSMODP00000044491, MODO-UI, ENSMODP00000047546
Immunoglobulin V-Type: F7CIH5_MONDO, F6Q4Q0_MONDO, F7G0W0_MONDO, H9H8H7_MONDO, F7FT18_MONDO, K7E327_MONDO, ENSMODP00000045448, ENSMODP00000046139, ENSMODP00000047782, ENSMODP00000048829, ENSMODP00000049578, ENSMODP00000055058, ENSMODP00000057139
Sin3-type complex, and ARID4A/B, PWWP domain: SAP30, ING2, ARID4A, ARID4B, BRMS1L, SIN3B, SUDS3, HDAC1, SAP130, PHF12, SIN3A, ENSMODP00000049352, FAM60A, ING1, ENSMODP00000058288
Role of LAT2/NTAL/LAB on calcium mobilization, and Immunoglobulin V-Type: F7FT18_MONDO, ENSMODP00000045448, ENSMODP00000047782, ENSMODP00000048829, ENSMODP00000049578, ENSMODP00000055058
Mixed, incl. Membrane-spanning 4-domains subfamily A, and Immunoglobulin binding: F6QSK0_MONDO, C6H3orf84, MS4A5, MS4A15, F6UJ77_MONDO, ENSMODP00000043301, LOC103095221
Sin3-type complex, and ARID4A/B, PWWP domain: SAP30, ARID4A, ARID4B, BRMS1L, SIN3B, SUDS3, HDAC1, PHF12, SIN3A, ING1
Mixed, incl. Immunoglobulin binding, and Natural killer cell receptor-like, C-type lectin-like domain: FCMR, PIGR, F6YDR8_MONDO, F7FYQ7_MONDO, LENG1, LOC103097245, FCER1G, CD300LF, CLEC4E, CCDC9, LOC100030609, SHROOM4, LOC100030638, F7AN28_MONDO, F6ZZU7_MONDO, LOC103097665, TREML1, FCGRT, KLRG2, CD37, F6U8L7_MONDO, FCER2, LOC103096027, MS4A1, F6RN11_MONDO, LOC100028548, FCER1A, K7DYV5_MONDO, K7E052_MONDO, LOC103097378, LOC103104732, LOC103093164, LOC103101705, TREM2, CLEC5A, ENSMODP00000054960, JCHAIN, ENSMODP00000055709, KLRK1
Sin3-type complex, and ARID4A/B, PWWP domain: SAP30, ARID4B, SUDS3, HDAC1, SIN3A
Mixed, incl. Immunoglobulin binding, and IL-40-like, Ig domain: FCMR, PIGR, F6YDR8_MONDO, F7FYQ7_MONDO, LENG1, LOC103097245, FCER1G, CLEC4E, CCDC9, LOC100030609, SHROOM4, LOC100030638, F7AN28_MONDO, F6ZZU7_MONDO, FCGRT, KLRG2, CD37, FCER2, LOC103096027, MS4A1, F6RN11_MONDO, LOC100028548, FCER1A, K7DYV5_MONDO, LOC103101705, ENSMODP00000054960, JCHAIN
